Pyridoxine 5'-phosphate biosynthesis in Nothoprocta ornata

Class: Cofactor biosynthesis. Proteins placed by automatic annotation (unreviewed entries).

Sub-pathway: pyridoxine 5'-phosphate from D-erythrose 4-phosphate
Step 3 of 5: phosphoserine transaminase (EC 2.6.1.52). Genes: Psat1 (NOTORN_R09585, A0A7K7AJ01)
  O-phospho-L-serine + 2-oxoglutarate = 3-phosphooxypyruvate + L-glutamate [RHEA:14329]
